Ascorbate and aldarate metabolism - Pseudoalteromonas carrageenovora
KEGG pathway pcar00053
Organism: Pseudoalteromonas carrageenovora (Prokaryotes > Bacteria > other Gammaproteobacteria > Pseudoalteromonas)
The steps and any description are KEGG's general ones. This genome's genes are matched to them by orthology.
Class: Metabolism > Carbohydrate metabolism

[UDP-GlcA/GalA biosynthesis, UDP-Glc => UDP-GlcA => UDP-GalA (module M00999, complete in this genome)]
Step 1: UDP-glucose => UDP-glucuronate. UDP-glucose + H2O + 2 NAD+ <=> UDP-glucuronate + 2 NADH + 2 H+ (R00286, EC 1.1.1.22). Catalysed by UDPglucose 6-dehydrogenase: PC2016_0460.
Step 2: UDP-glucuronate <=> UDP-D-galacturonate (R01385, EC 5.1.3.6). Catalysed by UDP-glucuronate 4-epimerase: PC2016_0433.

[Further reactions]
L-Galactose => L-Galactono-1,4-lactone. L-Galactose + NAD+ <=> L-Galactono-1,4-lactone + NADH + H+ (R07675, EC 1.1.1.122). Catalysed by D-threo-aldose 1-dehydrogenase: PC2016_3874.
D-Galactaro-1,4-lactone <=> 5-Dehydro-4-deoxy-D-glucarate (R10847, EC 5.5.1.27). Catalysed by D-galactarolactone cycloisomerase: PC2016_3905.

[Modules complete in this genome]
UDP-GlcA/GalA biosynthesis, UDP-Glc => UDP-GlcA => UDP-GalA (M00999)
